One subsystem of 16bestgem Heterosigma akashiwo, a genome-scale metabolic model of Heterosigma akashiwo: 7 reactions and 25 genes.

reaction | equation | compartment | EC | gene rule | PMID
ATP:citrate oxaloacetate-lyase ((pro-3S)-CH2COO- ->acetyl-CoA) | citrate + CoA + ATP -> oxaloacetate + acetyl-CoA + phosphate + ADP | cytosol | - | (H_akashiwo_Contig463_1_4 and H_akashiwo_Contig2807_6_1) or (H_akashiwo_Contig463_1_4) or (H_akashiwo_Contig2807_6_1) | -
(S)-malate:NAD+ oxidoreductase | (S)-malate + NAD+ <-> oxaloacetate + NADH + H+ | cytosol | - | (H_akashiwo_Contig12_69_1) or (H_akashiwo_Contig51_35_1) | -
(S)-Malate hydro-lyase | (S)-malate <-> fumarate + H2O | cytosol | - | (H_akashiwo_Contig469_15_1 and H_akashiwo_Contig498_3_1 and H_akashiwo_Contig498_3_2) or (H_akashiwo_Contig606_12_1) or (H_akashiwo_Contig398_2_1 and H_akashiwo_Contig398_12_1) | -
FRD | a menaquinol + fumarate <-> a menaquinone + succinate | cytosol | - | (H_akashiwo_Contig1926_2_1) or (H_akashiwo_Contig948_3_1) or (H_akashiwo_Contig226_10_1 and H_akashiwo_Contig286_12_1) or (H_akashiwo_Contig13_39_1) or (H_akashiwo_Contig214_15_1 and H_akashiwo_Contig1191_1_1) or (H_akashiwo_Contig1191_1_1) | -
Succinate:CoA ligase (ADP-forming) | succinate + CoA + ATP <-> succinyl-CoA + ADP + phosphate | cytosol | - | (H_akashiwo_Contig861_1_1 and H_akashiwo_Contig790_22_1) or (H_akashiwo_Contig861_2_1 and H_akashiwo_Contig790_20_1) | -
IDH (ambiguous) | D-threo-isocitrate + NADP+ <-> 2-oxoglutarate + CO2 + NADPH | cytosol | - | H_akashiwo_Contig22_42_1 | -
Pyruvate:carbon-dioxide ligase (ADP-forming) | pyruvate + hydrogencarbonate + ATP -> oxaloacetate + ADP + phosphate + H+ | cytosol | - | (H_akashiwo_Contig1758_9_1 and H_akashiwo_Contig2095_2_1) or (H_akashiwo_Contig328_12_1) | -

Subsystem: reductive TCA cycle I